EMBL GEMs Spirosoma rigui KCTC 12531: Butanoate metabolism
Organism: Spirosoma rigui KCTC 12531
3 reactions and 3 genes.
The model file names no subsystems; reactions are grouped by the subsystem or pathway that their identifiers have in BiGG, VMH, KEGG or MetaCyc, so a group may be only a fragment of its pathway.

1. 4-hydroxybutanoyl-CoA dehydratase (4HBCOAH)
   4-Hydroxybutanoyl-CoA -> H2O + Vinylacetyl-CoA  (cytosol)
   Genes: B5M14_RS22440

2. R R  butanediol dehydrogenase (BTDD_RR), EC 1.1.1.4
   NAD+ + R R 2 3 Butanediol <-> H+ + NADH + R Acetoin  (cytosol)
   Genes: B5M14_RS09085

3. HCO3 equilibration reaction (HCO3E), EC 4.2.1.1
   CO2 + H2O <-> H+ + Bicarbonate  (cytosol)
   Genes: B5M14_RS16890 (can also be spontaneous)